2-deoxy-D-ribose 1-phosphate degradation in Teratosphaeria nubilosa

Class: Carbohydrate degradation. Proteins placed by automatic annotation (unreviewed entries).

Sub-pathway: D-glyceraldehyde 3-phosphate and acetaldehyde from 2-deoxy-alpha-D-ribose 1-phosphate
Step 2 of 2: deoxyribose-phosphate aldolase (EC 4.1.2.4). Genes: EJ03DRAFT_283058 (A0A6G1KTH2)
  2-deoxy-D-ribose 5-phosphate = D-glyceraldehyde 3-phosphate + acetaldehyde [RHEA:12821]
